Organism: Lolium perenne
Source: MapMan bin assignment (PLAZA 5.0)

Genes assigned to this bin (1):
- V3.Lp_chr7_0.1G46

MapMan bin: Solute transport > carrier-mediated transport > VIT family > metal cation transporter (MEB)
Identifier: 24.2.12.2
Parent bin: Solute transport > carrier-mediated transport > VIT family
